Organism: Brassica napus
Source: MapMan bin assignment (PLAZA 5.0)

Genes assigned to this bin (4):
C01p48220, A02p12990, C02p21110, A01p38010

MapMan bin: Protein homeostasis > ubiquitin-proteasome system > membrane-associated protein degradation > ER-associated protein degradation (ERAD) > HRD1 E3 ubiquitin ligase complex > E3 ubiquitin ligase component HRD1
Identifier: 19.2.4.2.1.1
Parent bin: Protein homeostasis > ubiquitin-proteasome system > membrane-associated protein degradation > ER-associated protein degradation (ERAD) > HRD1 E3 ubiquitin ligase complex
